Fatty acid elongation (odd-chain) in Danio rerio
Subsystem of Zebrafish-GEM, a genome-scale metabolic model of Danio rerio, version 2.1.0. It holds 12 reactions and 16 genes.

1. very-long-chain 3-oxoacyl-CoA synthase (heptadecanoyl-CoA) (MAR02259), EC 2.3.1.199
   H+ + heptadecanoyl-CoA + malonyl-CoA => 3-oxononadecanoyl-CoA + CO2 + CoA  (cytosol)
   Genes: elovl5 or elovl1b or elovl4a or elovl6l or zgc:92749 or elovl7b or elovl6 or elovl2
   Evidence: PMID 10479480

2. hydroxysteroid 17-beta dehydrogenase (3-oxononadecanoyl-CoA) (MAR02260), EC 1.1.1.330
   3-oxononadecanoyl-CoA + H+ + NADPH => 3-hydroxynonadecanoyl-CoA + NADP+  (cytosol)
   Genes: hsd17b12a or hsd17b12b
   Evidence: PMID 10479480

3. very-long-chain (3R)-3-hydroxyacyl-CoA dehydratase (3-hydroxynonadecanoyl-CoA) (MAR02261), EC 4.2.1.134
   3-hydroxynonadecanoyl-CoA => (2E)-nonadecenoyl-CoA + H2O  (cytosol)
   Genes: hacd3 or higd2a or hacd1 or hacd4 or hacd2
   Evidence: PMID 10479480

4. very-long-chain enoyl-CoA reductase ((2E)-nonadecenoyl-CoA) (MAR02262), EC 1.3.1.93
   (2E)-nonadecenoyl-CoA + H+ + NADPH => NADP+ + nonadecanoyl-CoA  (cytosol)
   Genes: tecrb
   Evidence: PMID 10479480

5. very-long-chain 3-oxoacyl-CoA synthase (malonyl-CoA) (MAR02263), EC 2.3.1.199
   H+ + malonyl-CoA + nonadecanoyl-CoA => 3-oxoheneicosanoyl-CoA + CO2 + CoA  (cytosol)
   Genes: elovl5 or elovl1b or elovl4a or elovl6l or zgc:92749 or elovl7b or elovl6 or elovl2
   Evidence: PMID 10479480

6. hydroxysteroid 17-beta dehydrogenase (3-oxoheneicosanoyl-CoA) (MAR02264), EC 1.1.1.330
   3-oxoheneicosanoyl-CoA + H+ + NADPH => 3-hydroxyheneicosanoyl-CoA + NADP+  (cytosol)
   Genes: hsd17b12a or hsd17b12b
   Evidence: PMID 10479480

7. very-long-chain (3R)-3-hydroxyacyl-CoA dehydratase (3-hydroxyheneicosanoyl-CoA) (MAR02265), EC 4.2.1.134
   3-hydroxyheneicosanoyl-CoA => (2E)-heneicosenoyl-CoA + H2O  (cytosol)
   Genes: hacd3 or higd2a or hacd1 or hacd4 or hacd2
   Evidence: PMID 10479480

8. very-long-chain enoyl-CoA reductase ((2E)-heneicosenoyl-CoA) (MAR02266), EC 1.3.1.93
   (2E)-heneicosenoyl-CoA + H+ + NADPH => heneicosanoyl-CoA + NADP+  (cytosol)
   Genes: tecrb
   Evidence: PMID 10479480

9. very-long-chain 3-oxoacyl-CoA synthase (heneicosanoyl-CoA) (MAR02267), EC 2.3.1.199
   H+ + heneicosanoyl-CoA + malonyl-CoA => 3-oxotricosanoyl-CoA + CO2 + CoA  (cytosol)
   Genes: elovl5 or elovl1b or elovl4a or elovl6l or zgc:92749 or elovl7b or elovl6 or elovl2
   Evidence: PMID 10479480

10. hydroxysteroid 17-beta dehydrogenase (3-oxotricosanoyl-CoA) (MAR02268), EC 1.1.1.330
   3-oxotricosanoyl-CoA + H+ + NADPH => 3-hydroxytricosanoyl-CoA + NADP+  (cytosol)
   Genes: hsd17b12a or hsd17b12b
   Evidence: PMID 10479480

11. very-long-chain (3R)-3-hydroxyacyl-CoA dehydratase (3-hydroxytricosanoyl-CoA) (MAR02269), EC 4.2.1.134
   3-hydroxytricosanoyl-CoA => (2E)-tricosenoyl-CoA + H2O  (cytosol)
   Genes: hacd3 or hacd1 or hacd4 or hacd2
   Evidence: PMID 10479480

12. trans-2,3-enoyl-CoA reductase ((2E)-tricosenoyl-CoA) (MAR02270), EC 1.3.1.93
   (2E)-tricosenoyl-CoA + H+ + NADPH => NADP+ + tricosanoyl-CoA  (cytosol)
   Genes: tecrb
   Evidence: PMID 10479480